One subsystem of EMBL GEMs Kangiella geojedonensis YCS 5, a genome-scale metabolic model of Kangiella geojedonensis YCS 5: 3 reactions and 2 genes.
The model file names no subsystems; reactions are grouped by the subsystem or pathway that their identifiers have in BiGG, VMH, KEGG or MetaCyc, so a group may be only a fragment of its pathway.

1. Fatty acid  CoA ligase  hexadecanoate, EC 6.2.1.3
   ATP + Coenzyme A + Hexadecanoate (n-C16:0) → AMP + Palmitoyl-CoA (n-C16:0CoA) + Diphosphate  (cytosol)
   Genes: WP_046560982.1 or WP_046561210.1

2. Fatty acid  CoA ligase  hexadecenoate
   ATP + Coenzyme A + Hexadecenoate (n-C16:1) → AMP + Hexadecenoyl-CoA (n-C16:1CoA) + Diphosphate  (cytosol)
   Genes: WP_046560982.1

3. Fatty acid  CoA ligase  octadecenoate
   ATP + Coenzyme A + Octadecenoate (n-C18:1) → AMP + Octadecenoyl-CoA (n-C18:1CoA) + Diphosphate  (cytosol)
   Genes: WP_046560982.1

Genes: WP_046560982.1, WP_046561210.1

Subsystem: Fatty acid activation